Pyrimidine metabolism - Pseudomonas zeae
KEGG pathway pze00240
Organism: Pseudomonas zeae (Prokaryotes > Bacteria > other Gammaproteobacteria > Pseudomonas)
Projected from a reference pathway through KEGG orthologs, so not all of it need apply to this organism.
Class: Metabolism > Nucleotide metabolism

## Pyrimidine degradation, uracil => beta-alanine, thymine => 3-aminoisobutanoate (module M00046, complete in this genome)
(1) Uracil <=> 5,6-Dihydrouracil. 5,6-Dihydrouracil + NAD+ <=> Uracil + NADH + H+ (R00977, EC 1.3.1.1). Catalysed by dihydropyrimidine dehydrogenase (NAD+) subunit PreT: HU754_012170; dihydropyrimidine dehydrogenase (NAD+) subunit PreA: preA (HU754_012165).
(2) 5,6-Dihydrouracil <=> 3-Ureidopropionate. 5,6-Dihydrouracil + H2O <=> 3-Ureidopropionate (R02269, EC 3.5.2.2). Catalysed by dihydropyrimidinase: hydA (HU754_012175).
(3) 3-Ureidopropionate => beta-Alanine. 3-Ureidopropionate + H2O <=> beta-Alanine + CO2 + Ammonia (R00905, EC 3.5.1.6). Catalysed by beta-ureidopropionase / N-carbamoyl-L-amino-acid hydrolase: HU754_012185.
(4) New starting compound: Thymine <=> (R)-5,6-Dihydrothymine. (R)-5,6-Dihydrothymine + NAD+ <=> Thymine + NADH + H+ (R11026, EC 1.3.1.1). Catalysed by dihydropyrimidine dehydrogenase (NAD+) subunit PreT: HU754_012170; dihydropyrimidine dehydrogenase (NAD+) subunit PreA: preA.
(5) (R)-5,6-Dihydrothymine <=> (R)-3-Ureidoisobutyrate. (R)-5,6-Dihydrothymine + H2O <=> (R)-3-Ureidoisobutyrate (R03055, EC 3.5.2.2). Catalysed by dihydropyrimidinase: hydA.
(6) (R)-3-Ureidoisobutyrate => (R)-3-Amino-2-methylpropanoate. (R)-3-Ureidoisobutyrate + H2O <=> (R)-3-Amino-2-methylpropanoate + CO2 + Ammonia (R04666, EC 3.5.1.6). Catalysed by beta-ureidopropionase / N-carbamoyl-L-amino-acid hydrolase: HU754_012185.

## Pyrimidine deoxyribonucleotide biosynthesis, UDP => dTTP (module M00938, complete in this genome)
(1) UDP => dUDP. dUDP + Thioredoxin disulfide + H2O <=> Thioredoxin + UDP (R02018, EC 1.17.4.1). Catalysed by ribonucleoside-diphosphate reductase alpha chain: HU754_022420; ribonucleoside-diphosphate reductase beta chain: HU754_022685.
(2) dUDP <=> dUTP. ATP + dUDP <=> ADP + dUTP (R02331, EC 2.7.4.6). Catalysed by nucleoside-diphosphate kinase: ndk (HU754_024325).
(3) dUTP => dUMP. dUTP + H2O <=> dUMP + Diphosphate (R02100, EC 3.6.1.23). Catalysed by dUTP diphosphatase: dut (HU754_000140).
(4) dUMP => dTMP. dUMP + 5,10-Methylenetetrahydrofolate <=> Dihydrofolate + dTMP (R02101, EC 2.1.1.45). Catalysed by thymidylate synthase: HU754_028645.
(5) dTMP => dTDP. ATP + dTMP <=> ADP + dTDP (R02094, EC 2.7.4.9). Catalysed by dTMP kinase: tmk (HU754_021925).
(6) dTDP <=> dTTP. ATP + dTDP <=> ADP + dTTP (R02093, EC 2.7.4.6). Catalysed by nucleoside-diphosphate kinase: ndk.

## Pyrimidine ribonucleotide biosynthesis, UMP => UDP/UTP,CDP/CTP (module M00052, complete in this genome)
(1) UMP <=> UDP. ATP + UMP <=> ADP + UDP (R00158, EC 2.7.4.22). Catalysed by uridylate kinase: pyrH (HU754_007040).
(2) UDP <=> UTP. ATP + UDP <=> ADP + UTP (R00156, EC 2.7.4.6). Catalysed by nucleoside-diphosphate kinase: ndk.
(3) UTP => CTP. ATP + UTP + Ammonia <=> ADP + Orthophosphate + CTP (R00571, EC 6.3.4.2). Catalysed by CTP synthase: HU754_007120. Alternatively: ATP + UTP + L-Glutamine + H2O <=> ADP + Orthophosphate + CTP + L-Glutamate (R00573, EC 6.3.4.2). Catalysed by CTP synthase: HU754_007120.
(4) CTP <=> CDP. ATP + CDP <=> ADP + CTP (R00570, EC 2.7.4.6). Catalysed by nucleoside-diphosphate kinase: ndk.

## Deoxyribonucleotide biosynthesis, ADP/GDP/CDP/UDP => dATP/dGTP/dCTP/dUTP (module M00053, complete in this genome)
(1) ADP => dADP. dADP + Thioredoxin disulfide + H2O <=> Thioredoxin + ADP (R02017, EC 1.17.4.1). Catalysed by ribonucleoside-diphosphate reductase alpha chain: HU754_022420; ribonucleoside-diphosphate reductase beta chain: HU754_022685.
(2) dADP => dATP. ATP + dADP <=> ADP + dATP (R01137, EC 2.7.4.6). Catalysed by nucleoside-diphosphate kinase: ndk.
(3) New starting compound: GDP => dGDP. dGDP + Thioredoxin disulfide + H2O <=> GDP + Thioredoxin (R02019, EC 1.17.4.1). Catalysed by ribonucleoside-diphosphate reductase alpha chain: HU754_022420; ribonucleoside-diphosphate reductase beta chain: HU754_022685.
(4) dGDP => dGTP. ATP + dGDP <=> ADP + dGTP (R01857, EC 2.7.4.6). Catalysed by nucleoside-diphosphate kinase: ndk.
(5) New starting compound: CDP => dCDP. dCDP + Thioredoxin disulfide + H2O <=> Thioredoxin + CDP (R02024, EC 1.17.4.1). Catalysed by ribonucleoside-diphosphate reductase alpha chain: HU754_022420; ribonucleoside-diphosphate reductase beta chain: HU754_022685.
(6) dCDP <=> dCTP. ATP + dCDP <=> ADP + dCTP (R02326, EC 2.7.4.6). Catalysed by nucleoside-diphosphate kinase: ndk.
(7) New starting compound: UDP => dUDP. Reaction R02018 (HU754_022420, HU754_022685), as in step 1 of module M00938.
(8) dUDP <=> dUTP. Reaction R02331 (ndk), as in step 2 of module M00938.

## De novo pyrimidine biosynthesis, glutamine (+ PRPP) => UMP (module M00051, partly present)
(1) L-Glutamine => Carbamoyl phosphate. 2 ATP + L-Glutamine + HCO3- + H2O <=> 2 ADP + Orthophosphate + L-Glutamate + Carbamoyl phosphate (R00575, EC 6.3.5.5). Catalysed by carbamoyl-phosphate synthase large subunit: carB (HU754_005275); carbamoyl-phosphate synthase small subunit: carA (HU754_005270).
(2) Carbamoyl phosphate => N-Carbamoyl-L-aspartate. Carbamoyl phosphate + L-Aspartate <=> Orthophosphate + N-Carbamoyl-L-aspartate (R01397, EC 2.1.3.2). Catalysed by aspartate carbamoyltransferase catalytic subunit: HU754_028355.
(3) N-Carbamoyl-L-aspartate <=> (S)-Dihydroorotate. (S)-Dihydroorotate + H2O <=> N-Carbamoyl-L-aspartate (R01993, EC 3.5.2.3). Catalysed by dihydroorotase: HU754_000780, pyrC (HU754_023835), HU754_028360.
(4) (S)-Dihydroorotate <=> Orotate. (S)-Dihydroorotate + Quinone <=> Orotate + Hydroquinone (R01868, EC 1.3.5.2). Catalysed by dihydroorotate dehydrogenase: HU754_010535.
(5) Orotate + 5-Phospho-alpha-D-ribose 1-diphosphate <=> Orotidine 5'-phosphate. Orotidine 5'-phosphate + Diphosphate <=> Orotate + 5-Phospho-alpha-D-ribose 1-diphosphate (R01870, EC 2.4.2.10). Catalysed by orotate phosphoribosyltransferase: pyrE (HU754_000155).
(6) Orotidine 5'-phosphate => UMP. Orotidine 5'-phosphate <=> UMP + CO2 (R00965, EC 4.1.1.23). Catalysed by orotidine-5'-phosphate decarboxylase: pyrF (HU754_022175).

## Further reactions
3-Oxopropanoate => 3-Hydroxypropanoate. 3-Hydroxypropanoate + NADP+ <=> 3-Oxopropanoate + NADPH + H+ (R09289, EC 1.1.1.-). Catalysed by 3-hydroxy acid dehydrogenase / malonic semialdehyde reductase: HU754_004210.
Uracil => UMP. UMP + Diphosphate <=> Uracil + 5-Phospho-alpha-D-ribose 1-diphosphate (R00966, EC 2.4.2.9). Catalysed by uracil phosphoribosyltransferase: upp (HU754_025055); pyrimidine operon attenuation protein / uracil phosphoribosyltransferase: pyrR (HU754_028350).
UMP => Uridine. UMP + H2O <=> Uridine + Orthophosphate (R00963, EC 3.1.3.5). Catalysed by 5'-nucleotidase: HU754_021265; 5'/3'-nucleotidase: surE (HU754_007170).
UMP => Uracil. UMP + H2O <=> Uracil + D-Ribose 5-phosphate (R12955, EC 3.2.2.10). Catalysed by pyrimidine/purine-5'-nucleotide nucleosidase: ppnN (HU754_017980).
Uridine <=> Uracil. Uridine + Orthophosphate <=> Uracil + alpha-D-Ribose 1-phosphate (R01876, EC 2.4.2.2). Catalysed by purine/pyrimidine-nucleoside phosphorylase: HU754_021005.
dUMP => dUDP. ATP + dUMP <=> ADP + dUDP (R02098, EC 2.7.4.9). Catalysed by dTMP kinase: tmk.
dUMP => Deoxyuridine. dUMP + H2O <=> Deoxyuridine + Orthophosphate (R02102, EC 3.1.3.5). Catalysed by 5'-nucleotidase: HU754_021265; 5'/3'-nucleotidase: surE.
dTMP => Thymidine. dTMP + H2O <=> Thymidine + Orthophosphate (R01569, EC 3.1.3.5). Catalysed by 5'-nucleotidase: HU754_021265; 5'/3'-nucleotidase: surE.
dTMP => Thymine. dTMP + H2O <=> Thymine + 2-Deoxy-D-ribose 1-phosphate (R12956, EC 3.2.2.10). Catalysed by pyrimidine/purine-5'-nucleotide nucleosidase: ppnN.
Thymidine <=> Thymine + 2-Deoxy-D-ribose 1-phosphate. Thymidine + Orthophosphate <=> Thymine + 2-Deoxy-D-ribose 1-phosphate (R01570, EC 2.4.2.2). Catalysed by purine/pyrimidine-nucleoside phosphorylase: HU754_021005.
dTTP => dTMP. dTTP + H2O <=> dTMP + Diphosphate (R11323, EC 3.6.1.9, 3.6.1.-). Catalysed by nucleoside triphosphate diphosphatase: mazG (HU754_022275); nucleoside triphosphate pyrophosphatase: HU754_005660.
UTP => UMP. UTP + H2O <=> UMP + Diphosphate (R00662, EC 3.6.1.9, 3.6.1.-). Catalysed by nucleoside triphosphate diphosphatase: mazG; nucleoside triphosphate pyrophosphatase: HU754_005660; UTP pyrophosphatase: HU754_028070.
CTP => CMP. CTP + H2O <=> CMP + Diphosphate (R00515, EC 3.6.1.9, 3.6.1.-). Catalysed by nucleoside triphosphate diphosphatase: mazG; nucleoside triphosphate pyrophosphatase: HU754_005660.
CMP => Cytosine. CMP + H2O <=> Cytosine + D-Ribose 5-phosphate (R00510, EC 3.2.2.10). Catalysed by pyrimidine/purine-5'-nucleotide nucleosidase: ppnN.
Cytosine => Uracil. Cytosine + H2O <=> Uracil + Ammonia (R00974, EC 3.5.4.1). Catalysed by cytosine/creatinine deaminase: codA (HU754_020165).
Cytosine <=> Cytidine. Cytidine + Orthophosphate <=> Cytosine + alpha-D-Ribose 1-phosphate (R02296, EC 2.4.2.2). Catalysed by purine/pyrimidine-nucleoside phosphorylase: HU754_021005.
CMP => Cytidine. CMP + H2O <=> Cytidine + Orthophosphate (R00511, EC 3.1.3.5). Catalysed by 5'-nucleotidase: HU754_021265; 5'/3'-nucleotidase: surE.
CMP <=> CDP. ATP + CMP <=> ADP + CDP (R00512, EC 2.7.4.25). Catalysed by CMP/dCMP kinase: cmk (HU754_021535).
dCMP => Deoxycytidine. dCMP + H2O <=> Deoxycytidine + Orthophosphate (R01664, EC 3.1.3.5). Catalysed by 5'-nucleotidase: HU754_021265; 5'/3'-nucleotidase: surE.
dCMP <=> dCDP. ATP + dCMP <=> ADP + dCDP (R01665, EC 2.7.4.25). Catalysed by CMP/dCMP kinase: cmk.
2'-Deoxy-5-hydroxymethylcytidine-5'-diphosphate => 2'-Deoxy-5-hydroxymethylcytidine-5'-triphosphate. 2'-Deoxy-5-hydroxymethylcytidine-5'-diphosphate + ATP <=> 2'-Deoxy-5-hydroxymethylcytidine-5'-triphosphate + ADP (R00139, EC 2.7.4.6). Catalysed by nucleoside-diphosphate kinase: ndk.
dCTP => dUTP. dCTP + H2O <=> dUTP + Ammonia (R02325, EC 3.5.4.13). Catalysed by dCTP deaminase: dcd (HU754_007530).
5-Methylcytosine => Thymine. 5-Methylcytosine + H2O <=> Thymine + Ammonia (R01411, EC 3.5.4.1). Catalysed by cytosine/creatinine deaminase: codA.
3'-UMP => Uridine. 3'-UMP + H2O <=> Uridine + Orthophosphate (R01877, EC 3.1.3.6). Catalysed by 5'/3'-nucleotidase: surE.
3'-CMP => Cytidine. 3'-CMP + H2O <=> Cytidine + Orthophosphate (R02370, EC 3.1.3.6). Catalysed by 5'/3'-nucleotidase: surE.

## Modules complete in this genome
Pyrimidine degradation, uracil => beta-alanine, thymine => 3-aminoisobutanoate (M00046)
Pyrimidine ribonucleotide biosynthesis, UMP => UDP/UTP,CDP/CTP (M00052)
Deoxyribonucleotide biosynthesis, ADP/GDP/CDP/UDP => dATP/dGTP/dCTP/dUTP (M00053)
Pyrimidine deoxyribonucleotide biosynthesis, UDP => dTTP (M00938)
